Adenosylcobalamin biosynthesis in Litorilituus sediminis

Class: Cofactor biosynthesis. Proteins placed by automatic annotation (unreviewed entries).

Sub-pathway: adenosylcobalamin from cob(II)yrinate a,c-diamide
Step 2 of 7: corrinoid adenosyltransferase (EC 2.5.1.17). Genes: cobO (EMK97_06370, A0A4V0ZFY0)
  2 cob(II)yrinate a,c diamide + reduced [electron-transfer flavoprotein] + 2 ATP = 2 adenosylcob(III)yrinate a,c-diamide + 2 triphosphate + oxidized [electron-transfer flavoprotein] + 3 H(+) [RHEA:11528]
  2 cob(II)alamin + reduced [electron-transfer flavoprotein] + 2 ATP = 2 adenosylcob(III)alamin + 2 triphosphate + oxidized [electron-transfer flavoprotein] + 3 H(+) [RHEA:28671]
Step 5 of 7: adenosylcobinamide-phosphate guanylyltransferase (EC 2.7.7.62); adenosylcobinamide kinase (EC 2.7.1.156). Genes: EMK97_05190 (A0A4P6P6X4)
  adenosylcob(III)inamide phosphate + GTP + H(+) = adenosylcob(III)inamide-GDP + diphosphate [RHEA:22712]
  adenosylcob(III)inamide + GTP = adenosylcob(III)inamide phosphate + GDP + H(+) [RHEA:15765]
  adenosylcob(III)inamide + ATP = adenosylcob(III)inamide phosphate + ADP + H(+) [RHEA:15769]
Step 7 of 7: adenosylcobinamide-GDP ribazoletransferase (EC 2.7.8.26). Genes: cobS (EMK97_05195, A0A4P6P1I3)
  alpha-ribazole 5'-phosphate + adenosylcob(III)inamide-GDP = adenosylcob(III)alamin 5'-phosphate + GMP + H(+) [RHEA:23560]
  alpha-ribazole + adenosylcob(III)inamide-GDP = adenosylcob(III)alamin + GMP + H(+) [RHEA:16049]

Not placed at a step:
Other members. Genes: EMK97_10025 (A0A4P6P3P4), cobQ (EMK97_05180, A0A4V0ZGL5)
